# Cell cycle organisation > mitosis and meiosis > chromatin condensation > condensin I complex > component CAP-D2A

Organism: Brassica rapa
Source: MapMan bin assignment (PLAZA 5.0)

Genes assigned to this bin (2):
- BraA04t16055Z
- BraA09t40448Z

Identifier: 13.3.1.2.1
Parent bin: Cell cycle organisation > mitosis and meiosis > chromatin condensation > condensin I complex
